# Glycerophospholipid metabolism - Venturia canescens
KEGG pathway vcan00564
Organism: Venturia canescens (Eukaryotes > Animals > Insects > Hymenoptera)
Derived from the reference map by orthology, which does not show that the pathway is active here.
Class: Metabolism > Lipid metabolism

## Reactions
  CDP-choline => Phosphatidylcholine. CDP-choline + 1,2-Diacyl-sn-glycerol <=> CMP + Phosphatidylcholine (R01321, EC 2.7.8.2). Catalysed by choline/ethanolamine phosphotransferase: bbc (122406659).
  CDP-ethanolamine => Phosphatidylethanolamine. CDP-ethanolamine + 1,2-Diacyl-sn-glycerol <=> CMP + Phosphatidylethanolamine (R02057, EC 2.7.8.1). Catalysed by choline/ethanolamine phosphotransferase: bbc.
  Phosphatidate => 1,2-Diacyl-sn-glycerol. Phosphatidate + H2O <=> 1,2-Diacyl-sn-glycerol + Orthophosphate (R02239, EC 3.1.3.4). Catalysed by phospholipid phosphatase: wun (122413198); phosphatidate phosphatase LPIN: Lpin (122415742); diacylglycerol diphosphate phosphatase / phosphatidate phosphatase: 122407893.
  1,2-Diacyl-sn-glycerol => Phosphatidate. ATP + 1,2-Diacyl-sn-glycerol <=> ADP + Phosphatidate (R02240, EC 2.7.1.107). Catalysed by diacylglycerol kinase (ATP): rdgA (122406570), 122409796, Dgkepsilon (122414331), 122418347.
  sn-Glycerol 3-phosphate <=> Glycerone phosphate. sn-Glycerol 3-phosphate + NAD+ <=> Glycerone phosphate + NADH + H+ (R00842, EC 1.1.1.8). Catalysed by glycerol-3-phosphate dehydrogenase (NAD+): Gpdh1 (122419397), 122419398.
  Glycerone phosphate => Acylglycerone phosphate. Acyl-CoA + Glycerone phosphate <=> CoA + Acylglycerone phosphate (R01013, EC 2.3.1.42). Catalysed by glyceronephosphate O-acyltransferase: Dhap-at (122411589).
  1-Acyl-sn-glycerol 3-phosphate => Phosphatidate. Phosphatidate + CoA <=> 1-Acyl-sn-glycerol 3-phosphate + Acyl-CoA (R02241, EC 2.3.1.51). Catalysed by lysophosphatidate acyltransferase: 122408682, Agpat1 (122411556); lysocardiolipin and lysophospholipid acyltransferase: 122412635; lysophosphatidic acid acyltransferase / lysophosphatidylinositol acyltransferase: 122412758.
  sn-Glycerol 3-phosphate <=> Glycerone phosphate. sn-Glycerol 3-phosphate + FAD <=> Glycerone phosphate + FADH2 (R00848, EC 1.1.5.3). Catalysed by glycerol-3-phosphate dehydrogenase: Gpo1 (122409386).
  sn-Glycerol 3-phosphate => 1-Acyl-sn-glycerol 3-phosphate. sn-Glycerol 3-phosphate + Acyl-CoA <=> 1-Acyl-sn-glycerol 3-phosphate + CoA (R00851, EC 2.3.1.15). Catalysed by glycerol-3-phosphate O-acyltransferase 1/2: mino (122406641); glycerol-3-phosphate O-acyltransferase 3/4: Gpat4 (122406861).
  Phosphatidylethanolamine => Ethanolamine phosphate + 1,2-Diacyl-sn-glycerol. Phosphatidylethanolamine + H2O <=> 1,2-Diacyl-sn-glycerol + Ethanolamine phosphate (R02052, EC 3.1.4.62). Catalysed by ceramide phosphoethanolamine synthase / phosphatidylethanolamine phospholipase C: SMSr (122409021).
  Monolysocardiolipin => Cardiolipin. Acyl-CoA + Monolysocardiolipin <=> CoA + Cardiolipin (R09037, EC 2.3.1.-). Catalysed by lysocardiolipin and lysophospholipid acyltransferase: 122412635.
  1-Acylglycerophosphoinositol => 1-Phosphatidyl-D-myo-inositol. Acyl-CoA + 1-Acylglycerophosphoinositol <=> CoA + 1-Phosphatidyl-D-myo-inositol (R09034, EC 2.3.1.-). Catalysed by lysocardiolipin and lysophospholipid acyltransferase: 122412635; lysophosphatidic acid acyltransferase / lysophosphatidylinositol acyltransferase: 122412758.
  1-Acyl-sn-glycero-3-phosphoglycerol => Phosphatidylglycerol. Acyl-CoA + 1-Acyl-sn-glycero-3-phosphoglycerol <=> CoA + Phosphatidylglycerol (R09036, EC 2.3.1.-). Catalysed by lysocardiolipin and lysophospholipid acyltransferase: 122412635.

## Modules complete in this genome
  Phosphatidylcholine (PC) biosynthesis, choline => PC (M00090)
  Phosphatidylethanolamine (PE) biosynthesis, ethanolamine => PE (M00092)
